Organism: Secale cereale
Source: MapMan bin assignment (PLAZA 5.0)

Genes assigned to this bin (1):
- GWHGASIY025659

MapMan bin: Protein biosynthesis > mRNA quality control > NMD Nonsense-Mediated Decay > effector protein (SMG7)
Identifier: 17.3.2.6
Parent bin: Protein biosynthesis > mRNA quality control > NMD Nonsense-Mediated Decay
